Mureine biosynthesis in Peteryoungia desertarenae ADMK78

Genome GCF_005860795.2 (Alphaproteobacteria); 11 of 11 orthologous groups present.

- MurA, UDP-N-acetylglucosamine enolpyruvyl transferase (COG0766; EC 2.5.1.7): FE840_RS07045 (WP_138285549.1, 430 aa)
- MurB, UDP-N-acetylmuramate dehydrogenase (COG0812; 1.3.1.98): FE840_RS15550 (WP_138286391.1, 324 aa)
- MurC, UDP-N-acetylmuramate-alanine ligase (COG0773; EC 6.3.2.8): FE840_RS15555 (WP_138286392.1, 470 aa)
- MurD, UDP-N-acetylmuramoylalanine-D-glutamate ligase (COG0771; EC 6.3.2.9): FE840_RS15570 (WP_138286395.1, 469 aa)
- MurE, UDP-N-acetylmuramyl tripeptide synthase (COG0769; EC 6.3.2.13): FE840_RS15585 (WP_138286398.1, 483 aa)
- MurF, UDP-N-acetylmuramyl pentapeptide synthase (COG0770; EC 6.3.2.10): FE840_RS15580 (WP_138286397.1, 477 aa)
- Rfe, UDP-N-acetylmuramyl pentapeptide phosphotransferase/UDP-N-acetylglucosamine-1-phosphate transferase (COG0472; EC 2.7.8.13): FE840_RS15575 (WP_138286396.1, 366 aa)
- MurG, UDP-N-acetylglucosamine:LPS N-acetylglucosamine transferase (COG0707; EC 2.4.1.227): FE840_RS15560 (WP_138286393.1, 373 aa)
- MurI, Glutamate racemase (COG0796; EC 5.1.1.3): FE840_RS14710 (WP_138286242.1, 272 aa)
- DdlA, D-alanine-D-alanine ligase (COG1181; EC 6.3.2.4): FE840_RS04845 (WP_138285941.1, 595 aa), FE840_RS15540 (WP_138286390.1, 308 aa)
- Alr, Alanine racemase (COG0787; EC 5.1.1.1): FE840_RS10800 (WP_138288051.1, 384 aa)
